# RNA processing > RNA modification > N6-threonylcarbamoylation > KEOPS/EKC threonylcarbamoyl-AMP synthase complex > component CGI121

Organism: Sorghum bicolor
Source: MapMan bin assignment (PLAZA 5.0)

Genes assigned to this bin (1):
- LOC110433533 (EKC/KEOPS complex subunit TPRKB)

Identifier: 16.5.2.2.3
Parent bin: RNA processing > RNA modification > N6-threonylcarbamoylation > KEOPS/EKC threonylcarbamoyl-AMP synthase complex
